Organism: Micromonospora citrea. Proteins placed by automatic annotation (unreviewed entries).

Sub-pathway: XMP from IMP
Step 1 of 1: IMP dehydrogenase (EC 1.1.1.205). Genes: guaB (GA0070606_4073, A0A1C6VFT1)
  IMP + NAD(+) + H2O = XMP + NADH + H(+) [RHEA:11708]

Pathway: XMP biosynthesis via de novo pathway (purine metabolism) in Micromonospora citrea.
